One carbon pool by folate - Klebsiella sp. CTHL.F3a
KEGG pathway klc00670
Organism: Klebsiella sp. CTHL.F3a (Prokaryotes > Bacteria > Enterobacteria > Klebsiella)
The steps and any description are KEGG's general ones. This genome's genes are matched to them by orthology.
Class: Metabolism > Metabolism of cofactors and vitamins

Methionine degradation (module M00035, complete in this genome):
1. L-Methionine => S-Adenosyl-L-methionine. Orthophosphate + Diphosphate + S-Adenosyl-L-methionine <=> ATP + L-Methionine + H2O (R00177, EC 2.5.1.6). Catalysed by S-adenosylmethionine synthetase: metK (K7H21_03935).
2. S-Adenosyl-L-methionine => S-Adenosyl-L-homocysteine. S-Adenosyl-L-methionine + DNA cytosine <=> S-Adenosyl-L-homocysteine + 5-Methylcytosine in DNA (R04858, EC 2.1.1.37). Catalysed by DNA (cytosine-5)-methyltransferase 1: K7H21_10290, K7H21_28785.
3. S-Adenosyl-L-homocysteine => L-Homocysteine. S-Adenosyl-L-homocysteine + H2O <=> Adenosine + L-Homocysteine (R00192, EC 3.13.2.1). Catalysed by adenosylhomocysteinase: K7H21_09655.
4. L-Serine + L-Homocysteine => L-Cystathionine. L-Serine + L-Homocysteine <=> L-Cystathionine + H2O (R01290, EC 4.2.1.22). Catalysed by cystathionine beta-synthase: K7H21_03760.

Betaine biosynthesis, choline => betaine (module M00555, complete in this genome):
1. Choline => Betaine aldehyde. Choline + Acceptor <=> Betaine aldehyde + Reduced acceptor (R01025, EC 1.1.99.1). Catalysed by choline dehydrogenase: betA (K7H21_20440).
2. Betaine aldehyde => Betaine. Betaine aldehyde + NAD+ + H2O <=> Betaine + NADH + 2 H+ (R02565, EC 1.2.1.8). Catalysed by betaine-aldehyde dehydrogenase: betB (K7H21_20435). Alternatively: Betaine aldehyde + NADP+ + H2O <=> Betaine + NADPH + 2 H+ (R02566, EC 1.2.1.8). Catalysed by betaine-aldehyde dehydrogenase: betB.

C1-unit interconversion, prokaryotes (module M00140, partly present):
1. Tetrahydrofolate <=> 5,10-Methylenetetrahydrofolate. 5,10-Methylenetetrahydrofolate + Glycine + H2O <=> Tetrahydrofolate + L-Serine (R00945, EC 2.1.2.1). Catalysed by glycine hydroxymethyltransferase: K7H21_07075.
2. 5,10-Methylenetetrahydrofolate <=> 5,10-Methenyltetrahydrofolate. 5,10-Methylenetetrahydrofolate + NADP+ <=> 5,10-Methenyltetrahydrofolate + NADPH (R01220, EC 1.5.1.5). Catalysed by methylenetetrahydrofolate dehydrogenase (NADP+) / methenyltetrahydrofolate cyclohydrolase: folD (K7H21_21205).
3. 5,10-Methenyltetrahydrofolate <=> 10-Formyltetrahydrofolate. 5,10-Methenyltetrahydrofolate + H2O <=> 10-Formyltetrahydrofolate + H+ (R01655, EC 3.5.4.9). Catalysed by methylenetetrahydrofolate dehydrogenase (NADP+) / methenyltetrahydrofolate cyclohydrolase: folD.
4. 10-Formyltetrahydrofolate <=> Tetrahydrofolate. Reaction R00943. No gene is listed for this step.

Further reactions:
  L-Cystathionine => L-Cysteine. L-Cystathionine + H2O <=> L-Cysteine + Ammonia + 2-Oxobutanoate (R01001, EC 4.4.1.1). Catalysed by cystathionine gamma-lyase: K7H21_03755, K7H21_11975.
  5-Methyltetrahydrofolate <=> Tetrahydrofolate. 5-Methyltetrahydrofolate + L-Homocysteine <=> Tetrahydrofolate + L-Methionine (R00946, EC 2.1.1.13). Catalysed by 5-methyltetrahydrofolate--homocysteine methyltransferase: metH (K7H21_26295).
  Tetrahydrofolate <=> 5,10-Methylenetetrahydrofolate. [Protein]-S8-aminomethyldihydrolipoyllysine + Tetrahydrofolate <=> Dihydrolipoylprotein + 5,10-Methylenetetrahydrofolate + Ammonia (R04125, EC 2.1.2.10). Catalysed by glycine cleavage system T protein (aminomethyltransferase): gcvT (K7H21_04175).
  5,10-Methylenetetrahydrofolate <=> Dihydrofolate. dUMP + 5,10-Methylenetetrahydrofolate <=> Dihydrofolate + dTMP (R02101, EC 2.1.1.45). Catalysed by thymidylate synthase: thyA (K7H21_04990).
  Dihydrofolate <=> Tetrahydrofolate. Tetrahydrofolate + NAD+ <=> Dihydrofolate + NADH + H+ (R00936, EC 1.5.1.3). Catalysed by dihydrofolate reductase: folA (K7H21_23720); dihydromonapterin reductase / dihydrofolate reductase: folM (K7H21_12670).
  Dihydrofolate <=> Tetrahydrofolate. Tetrahydrofolate + NADP+ <=> Dihydrofolate + NADPH + H+ (R00939, EC 1.5.1.3). Catalysed by dihydrofolate reductase: folA; dihydromonapterin reductase / dihydrofolate reductase: folM.
  5,10-Methylenetetrahydrofolate => 5-Methyltetrahydrofolate. 5-Methyltetrahydrofolate + NAD+ <=> 5,10-Methylenetetrahydrofolate + NADH + H+ (R07168, EC 1.5.1.54). Catalysed by methylenetetrahydrofolate reductase (NADH): metF (K7H21_27270).
  5,10-Methenyltetrahydrofolate => Folinic acid. Folinic acid <=> 5,10-Methenyltetrahydrofolate + H2O (R02300, EC 2.1.2.10). Catalysed by glycine cleavage system T protein (aminomethyltransferase): gcvT.
  Folinic acid => 5,10-Methenyltetrahydrofolate. ATP + Folinic acid + H+ <=> ADP + Orthophosphate + 5,10-Methenyltetrahydrofolate (R02301, EC 6.3.3.2). Catalysed by 5-formyltetrahydrofolate cyclo-ligase: K7H21_04140.
  5,10-Methenyltetrahydrofolate => Tetrahydrofolate. 5'-Phosphoribosylglycinamide + 5,10-Methenyltetrahydrofolate + H2O <=> 5'-Phosphoribosyl-N-formylglycinamide + Tetrahydrofolate (R04326, EC 2.1.2.2). Catalysed by phosphoribosylglycinamide formyltransferase 1: purN (K7H21_07370).
  10-Formyltetrahydrofolate => Tetrahydrofolate. 10-Formyltetrahydrofolate + H2O <=> Formate + Tetrahydrofolate (R00944, EC 3.5.1.10). Catalysed by formyltetrahydrofolate deformylase: purU (K7H21_11420).
  10-Formyltetrahydrofolate <=> Tetrahydrofolate. 10-Formyltetrahydrofolate + 5'-Phosphoribosylglycinamide <=> Tetrahydrofolate + 5'-Phosphoribosyl-N-formylglycinamide (R04325, EC 2.1.2.2). Catalysed by phosphoribosylglycinamide formyltransferase 1: purN.
  10-Formyltetrahydrofolate <=> Tetrahydrofolate. 10-Formyltetrahydrofolate + 1-(5'-Phosphoribosyl)-5-amino-4-imidazolecarboxamide <=> Tetrahydrofolate + 1-(5'-Phosphoribosyl)-5-formamido-4-imidazolecarboxamide (R04560, EC 2.1.2.3). Catalysed by phosphoribosylaminoimidazolecarboxamide formyltransferase / IMP cyclohydrolase: purH (K7H21_26355).
  L-Homocysteine => L-Methionine. S-Methyl-L-methionine + L-Homocysteine <=> 2 L-Methionine (R11063, EC 2.1.1.10). Catalysed by homocysteine S-methyltransferase: mmuM (K7H21_22230).
  Folate => Tetrahydrofolate. Tetrahydrofolate + 2 NAD+ <=> Folate + 2 NADH + 2 H+ (R00937, EC 1.5.1.3). Catalysed by dihydrofolate reductase: folA.
  Folate => Tetrahydrofolate. Tetrahydrofolate + 2 NADP+ <=> Folate + 2 NADPH + 2 H+ (R00940, EC 1.5.1.3). Catalysed by dihydrofolate reductase: folA.
  Folate <=> Dihydrofolate. Dihydrofolate + NAD+ <=> Folate + NADH + H+ (R02235, EC 1.5.1.3). Catalysed by dihydrofolate reductase: folA.
  Folate <=> Dihydrofolate. Dihydrofolate + NADP+ <=> Folate + NADPH + H+ (R02236, EC 1.5.1.3). Catalysed by dihydrofolate reductase: folA.

Other genes on the map:
  gcvP (K7H21_04185): aminomethyl-transferring glycine dehydrogenase [K00281; EC 1.4.4.2]
  lpdA (K7H21_14185): dihydrolipoyl dehydrogenase [K00382; EC 1.8.1.4]
  lpdA (K7H21_23340): dihydrolipoyl dehydrogenase [K00382; EC 1.8.1.4]
  gcvH (K7H21_04180): glycine cleavage system protein GcvH [K02437]

Modules complete in this genome:
  Tetrahydrofolate biosynthesis, GTP => THF (M00126)
  Methionine degradation (M00035)
  Cysteine biosynthesis, homocysteine + serine => cysteine (M00338)
  Betaine biosynthesis, choline => betaine (M00555)
  Glycine cleavage system (M00621)
